Urate degradation in Posidoniimonas polymericola

Class: Purine metabolism. Proteins placed by automatic annotation (unreviewed entries).

Sub-pathway: (S)-allantoin from urate
Step 1 of 3: factor independent urate hydroxylase (EC 1.7.3.3). Genes: uox (Pla123a_28990, A0A5C5YMP4)
  urate + O2 + H2O = 5-hydroxyisourate + H2O2 [RHEA:21368]
